Organism: Hydrogenovibrio crunogenus. Proteins placed by automatic annotation (unreviewed entries).

Sub-pathway: pyridoxine 5'-phosphate from D-erythrose 4-phosphate
Step 2 of 5: 4-phosphoerythronate dehydrogenase (EC 1.1.1.290). Genes: pdxB (GHNINEIG_00464, A0A4V1C8M6)
  4-phospho-D-erythronate + NAD(+) = (R)-3-hydroxy-2-oxo-4-phosphooxybutanoate + NADH + H(+) [RHEA:18829]
Step 3 of 5: phosphoserine transaminase (EC 2.6.1.52). Genes: serC (GHNINEIG_01267, A0A4P7P016)
  4-(phosphooxy)-L-threonine + 2-oxoglutarate = (R)-3-hydroxy-2-oxo-4-phosphooxybutanoate + L-glutamate [RHEA:16573]
  O-phospho-L-serine + 2-oxoglutarate = 3-phosphooxypyruvate + L-glutamate [RHEA:14329]
Step 4 of 5: 4-hydroxythreonine-4-phosphate dehydrogenase (EC 1.1.1.262). Genes: pdxA (GHNINEIG_01740, A0A4P7P149)
  4-(phosphooxy)-L-threonine + NAD(+) = 3-amino-2-oxopropyl phosphate + CO2 + NADH [RHEA:32275]
Step 5 of 5: pyridoxine 5'-phosphate synthase (EC 2.6.99.2). Genes: pdxJ (GHNINEIG_00733, A0A4P7NYI7)
  3-amino-2-oxopropyl phosphate + 1-deoxy-D-xylulose 5-phosphate = pyridoxine 5'-phosphate + phosphate + 2 H2O + H(+) [RHEA:15265]

Pathway: pyridoxine 5'-phosphate biosynthesis (cofactor biosynthesis) in Hydrogenovibrio crunogenus.
